Organism: Mycobacterium intracellulare ATCC 13950. Proteins placed by automatic annotation (unreviewed entries).

Sub-pathway: GMP from XMP (L-Gln route)
Step 1 of 1: GMP synthase (glutamine-hydrolyzing) (EC 6.3.5.2). Genes: guaA (OCU_42070, H8IPZ7)
  XMP + L-glutamine + ATP + H2O = GMP + L-glutamate + AMP + diphosphate + 2 H(+) [RHEA:11680]

Pathway: GMP biosynthesis (purine metabolism) in Mycobacterium intracellulare ATCC 13950.
